A KEGG organism pathway
Organism: Planktomarina temperata (Prokaryotes > Bacteria > Alphaproteobacteria > Planktomarina)
Genes are placed on KEGG's reference pathway by orthology. The organism may not use every step.

Reaction sequence 1
1. Pantothenate => D-4'-Phosphopantothenate. ATP + Pantothenate <=> ADP + D-4'-Phosphopantothenate (R03018, EC 2.7.1.33). Catalysed by type III pantothenate kinase: coaX (RCA23_c13720).
2. D-4'-Phosphopantothenate => (R)-4'-Phosphopantothenoyl-L-cysteine. CTP + D-4'-Phosphopantothenate + L-Cysteine <=> CMP + Diphosphate + (R)-4'-Phosphopantothenoyl-L-cysteine (R04231, EC 6.3.2.5). Catalysed by phosphopantothenoylcysteine decarboxylase / phosphopantothenate---cysteine ligase: coaBC (RCA23_c21300).
3. (R)-4'-Phosphopantothenoyl-L-cysteine => Pantetheine 4'-phosphate. (R)-4'-Phosphopantothenoyl-L-cysteine <=> Pantetheine 4'-phosphate + CO2 (R03269, EC 4.1.1.36). Catalysed by phosphopantothenoylcysteine decarboxylase / phosphopantothenate---cysteine ligase: coaBC.
4. Pantetheine 4'-phosphate <=> Dephospho-CoA. ATP + Pantetheine 4'-phosphate <=> Diphosphate + Dephospho-CoA (R03035, EC 2.7.7.3). Catalysed by pantetheine-phosphate adenylyltransferase: coaD (RCA23_c14680).
5. Dephospho-CoA => CoA. ATP + Dephospho-CoA <=> ADP + CoA (R00130, EC 2.7.1.24). Catalysed by dephospho-CoA kinase: coaE (RCA23_c30460).

Reaction sequence 2
1. Uracil <=> 5,6-Dihydrouracil. 5,6-Dihydrouracil + NAD+ <=> Uracil + NADH + H+ (R00977, EC 1.3.1.1). Catalysed by dihydropyrimidine dehydrogenase (NAD+) subunit PreT: RCA23_c08630; dihydropyrimidine dehydrogenase (NAD+) subunit PreA: RCA23_c08640.
2. 5,6-Dihydrouracil => 3-Ureidopropionate. 5,6-Dihydrouracil + H2O <=> 3-Ureidopropionate (R02269, EC 3.5.2.2). Catalysed by dihydropyrimidinase: dht (RCA23_c08670).
3. 3-Ureidopropionate => beta-Alanine. 3-Ureidopropionate + H2O <=> beta-Alanine + CO2 + Ammonia (R00905, EC 3.5.1.6). Catalysed by beta-ureidopropionase / N-carbamoyl-L-amino-acid hydrolase: amaB (RCA23_c08660).
4. New starting compound: Thymine => (R)-5,6-Dihydrothymine. (R)-5,6-Dihydrothymine + NAD+ <=> Thymine + NADH + H+ (R11026, EC 1.3.1.1). Catalysed by dihydropyrimidine dehydrogenase (NAD+) subunit PreT: RCA23_c08630; dihydropyrimidine dehydrogenase (NAD+) subunit PreA: RCA23_c08640.
5. (R)-5,6-Dihydrothymine => (R)-3-Ureidoisobutyrate. (R)-5,6-Dihydrothymine + H2O <=> (R)-3-Ureidoisobutyrate (R03055, EC 3.5.2.2). Catalysed by dihydropyrimidinase: dht.
6. (R)-3-Ureidoisobutyrate => (R)-3-Amino-2-methylpropanoate. (R)-3-Ureidoisobutyrate + H2O <=> (R)-3-Amino-2-methylpropanoate + CO2 + Ammonia (R04666, EC 3.5.1.6). Catalysed by beta-ureidopropionase / N-carbamoyl-L-amino-acid hydrolase: amaB.

Reaction sequence 3 (genes listed for only part of it)
1. L-Valine <=> 3-Methyl-2-oxobutanoic acid. L-Valine + 2-Oxoglutarate <=> 3-Methyl-2-oxobutanoic acid + L-Glutamate (R01214, EC 2.6.1.42). Catalysed by branched-chain amino acid aminotransferase: ilvE (RCA23_c04370), RCA23_c09380, RCA23_c30620.
2. 3-Methyl-2-oxobutanoic acid => 2-Dehydropantoate. 5,10-Methylenetetrahydrofolate + 3-Methyl-2-oxobutanoic acid + H2O <=> Tetrahydrofolate + 2-Dehydropantoate (R01226, EC 2.1.2.11). Catalysed by 3-methyl-2-oxobutanoate hydroxymethyltransferase: panB1 (RCA23_c21250), panB2 (RCA23_c27120).
3. 2-Dehydropantoate <=> (R)-Pantoate. Reaction R02472. No gene is listed for this step.
4. New starting compound: L-Aspartate => beta-Alanine. Reaction R00489. No gene is listed for this step.
5. (R)-Pantoate + beta-Alanine => Pantothenate. ATP + (R)-Pantoate + beta-Alanine <=> AMP + Diphosphate + Pantothenate (R02473, EC 6.3.2.1). Catalysed by pantoate--beta-alanine ligase: panC (RCA23_c21240).

Further reactions
  3-Aminopropanal => beta-Alanine. 3-Aminopropanal + NAD+ + H2O <=> beta-Alanine + NADH + H+ (R00904, EC 1.2.1.3). Catalysed by aldehyde dehydrogenase (NAD+): RCA23_c01310, aldA (RCA23_c07410), RCA23_c25300, RCA23_c28920.
  Pantetheine 4'-phosphate <=> Dephospho-CoA. Dephospho-CoA + H2O <=> Pantetheine 4'-phosphate + AMP (R03036, EC 3.6.1.9). Catalysed by nucleoside triphosphate diphosphatase: mazG (RCA23_c17920).
  CoA + Apo-[acyl-carrier protein] => Acyl-carrier protein + Adenosine 3',5'-bisphosphate. CoA + Apo-[acyl-carrier protein] <=> Adenosine 3',5'-bisphosphate + Acyl-carrier protein (R01625, EC 2.7.8.7). Catalysed by holo-[acyl-carrier protein] synthase: acpS (RCA23_c25730).
  Pyruvate => (S)-2-Acetolactate. (S)-2-Acetolactate + CO2 <=> 2 Pyruvate (R00226, EC 2.2.1.6). Catalysed by acetolactate synthase I/II/III large subunit: RCA23_c08250, ilvI (RCA23_c17050), RCA23_c18700; acetolactate synthase I/III small subunit: RCA23_c17040.
  (S)-2-Acetolactate => (R)-2,3-Dihydroxy-3-methylbutanoate. (R)-2,3-Dihydroxy-3-methylbutanoate + NADP+ <=> (S)-2-Acetolactate + NADPH + H+ (R04439, EC 1.1.1.86). Catalysed by ketol-acid reductoisomerase: ilvC (RCA23_c02430).
  (R)-2,3-Dihydroxy-3-methylbutanoate => 3-Methyl-2-oxobutanoic acid. (R)-2,3-Dihydroxy-3-methylbutanoate <=> 3-Methyl-2-oxobutanoic acid + H2O (R04441, EC 4.2.1.9). Catalysed by dihydroxy-acid dehydratase: ilvD1 (RCA23_c03310).
  Pantetheine => Pantetheine 4'-phosphate. ATP + Pantetheine <=> ADP + Pantetheine 4'-phosphate (R02971, EC 2.7.1.33). Catalysed by type III pantothenate kinase: coaX.
  N-((R)-Pantothenoyl)-L-cysteine => (R)-4'-Phosphopantothenoyl-L-cysteine. ATP + N-((R)-Pantothenoyl)-L-cysteine <=> ADP + (R)-4'-Phosphopantothenoyl-L-cysteine (R04391, EC 2.7.1.33). Catalysed by type III pantothenate kinase: coaX.

Name of this pathway: Pantothenate and CoA biosynthesis - Planktomarina temperata
KEGG pathway ptp00770
Class: Metabolism > Metabolism of cofactors and vitamins

Modules complete in this genome
  Valine/isoleucine biosynthesis, pyruvate => valine / 2-oxobutanoate => isoleucine (M00019)
  Pyrimidine degradation, uracil => beta-alanine, thymine => 3-aminoisobutanoate (M00046)
  Coenzyme A biosynthesis, pantothenate => CoA (M00120)
